Organism: Staphylococcus epidermidis RP62A. Proteins placed by automatic annotation (unreviewed entries).

Other members. Genes: nirB (SERP1990, Q5HLJ7)

Pathway: nitrate reduction (assimilation) (nitrogen metabolism) in Staphylococcus epidermidis RP62A.
